Organism: Homo sapiens
Evidence: text mining, prediction, high-throughput screens or automatic expansion of pathway diagrams; not curated as such by hand

Text-mined or predicted regulation:
- CSNK2A2 (Casein kinase II subunit alpha') acts on [this gene product] [NetworKIN; PMID 17570479]
- TP53 (Cellular tumor antigen p53) induces transcription of [this gene product] [ExTRI, GEREDB, PAZAR, DoRothEA confidence D; PMID 18402767]
- Transcription factors without a cited paper, each regulates transcription of [this gene product]: AR, EOMES, HOXB13, MAFK, NANOG, NME2, PDX1, POU4F2, SIX2, SMAD4, TCF4 [ReMap, DoRothEA confidence D]; CEBPA, FOS [HOCOMOCO, PAZAR, DoRothEA confidence C]; CTCF, EGR1, FOXA1, FOXP1, PRDM14, RUNX1, STAT1 [PAZAR, DoRothEA confidence D]; GATA2 [PAZAR, ReMap, DoRothEA confidence B]; ONECUT1 [JASPAR, ReMap, DoRothEA confidence C]
- Phosphorylation at Thr210 by CSNK2A2 [KEA; PMID 17570479]

Target: UNC5D
Identifier: Q6UXZ4
Protein name: Netrin receptor UNC5D